AGORA2 Bacteroides fragilis ERR2221134: Ubiquinone and other terpenoid-quinone biosynthesis
Organism: Bacteroides fragilis ERR2221134
23 reactions and 5 genes.

- chorismate -> 4-hydroxybenzoate + Pyruvate in the cytosol. Chorismate pyruvate lyase (EC 4.1.3.40), no gene assigned.
- 4-hydroxybenzoate + all-trans-Octaprenyl diphosphate -> 3-Octaprenyl-4-hydroxybenzoate + Diphosphate in the cytosol. Hydroxybenzoate octaprenyltransferase (EC 2.5.1.39), no gene assigned.
- 3-Octaprenyl-4-hydroxybenzoate + proton -> 2-Octaprenylphenol + Carbon dioxide in the cytosol. Octaprenyl-hydroxybenzoate decarboxylase (EC 4.1.1.-), no gene assigned.
- 2-Octaprenylphenol + 2 ATP + 3 Water + Nicotinamide adenine dinucleotide -> 2-Octaprenyl-6-hydroxyphenol + 2 ADP + 3 proton + Nicotinamide adenine dinucleotide - reduced + 2 hydrogenphosphate in the cytosol. 2-Octaprenylphenol hydroxylase (anaerobic), no gene assigned.
- 2-Octaprenyl-6-hydroxyphenol + S-Adenosyl-L-methionine -> 2-Octaprenyl-6-methoxyphenol + S-Adenosyl-L-homocysteine + proton in the cytosol. 2-octaprenyl-6-hydroxyphenol methylase (EC 2.1.1.222, 2.1.1.64), no gene assigned.
- 2-Octaprenyl-6-methoxyphenol + 2 ATP + 3 Water + Nicotinamide adenine dinucleotide -> 2-Octaprenyl-6-methoxy-1,4-benzoquinol + 2 ADP + 3 proton + Nicotinamide adenine dinucleotide - reduced + 2 hydrogenphosphate in the cytosol. 2-octaprenyl-6-methoxyphenol hydroxylase (anaerobic) (EC 1.14.13.-), no gene assigned.
- 2-Octaprenyl-6-methoxy-1,4-benzoquinol + S-Adenosyl-L-methionine -> 2-Octaprenyl-3-methyl-6-methoxy- 1,4-benzoquinol + S-Adenosyl-L-homocysteine + proton in the cytosol. 2-Octaprenyl-6-methoxy-benzoquinol methylase (EC 2.1.1.201), no gene assigned.
- 2-Octaprenyl-3-methyl-6-methoxy- 1,4-benzoquinol + 2 ATP + 3 Water + Nicotinamide adenine dinucleotide -> 2-Octaprenyl-3-methyl-5-hydroxy-6-methoxy-1,4-benzoquinol + 2 ADP + 3 proton + Nicotinamide adenine dinucleotide - reduced + 2 hydrogenphosphate in the cytosol. 2-Octaprenyl-3-methyl-6-methoxy-1,4-benzoquinol hydroxylase (anaerobic) (EC 1.14.13.-), no gene assigned.
- 2-Octaprenyl-3-methyl-5-hydroxy-6-methoxy-1,4-benzoquinol + S-Adenosyl-L-methionine -> S-Adenosyl-L-homocysteine + proton + Ubiquinol-8 in the cytosol. 3-Dimethylubiquinonol 3-methyltransferase (EC 2.1.1.64), no gene assigned.
- S-Adenosyl-L-homocysteine + Menaquinol 7 + Nicotinamide adenine dinucleotide phosphate -> 2-Demethylmenaquinone 7 + S-Adenosyl-L-methionine + Nicotinamide adenine dinucleotide phosphate - reduced in the cytosol. S-adenosylmethione,2-demthylmenaquinone methyltransferase (menaquinone 7), no gene assigned.
- 2-Demethylmenaquinone 7 + Carbon dioxide + Nicotinamide adenine dinucleotide - reduced + Diphosphate -> 1,4-Dihydroxy-2-naphthoate + all-trans-Heptaprenyl diphosphate + Nicotinamide adenine dinucleotide in the cytosol. 1,4-dihydroxy-2-naphthoate polyprenyltransferase (EC 2.5.1.74), no gene assigned.
- 1,4-Dihydroxy-2-naphthoate + all-trans-Octaprenyl diphosphate -> 2-Demethylmenaquinone 8 + Carbon dioxide + proton + Diphosphate in the cytosol. 1,4-dihydroxy-2-naphthoate octaprenyltransferase, no gene assigned.
- 2-Demethylmenaquinone 8 + S-Adenosyl-L-methionine <-> S-Adenosyl-L-homocysteine + proton + Menaquinone 8 in the cytosol. S-adenosylmethione:2-demthylmenaquinone methyltransferase (menaquinone 8), no gene assigned.
- 1,4-Dihydroxy-2-naphthoate + proton + all-trans-Octaprenyl diphosphate -> 2-Demethylmenaquinol 8 + Carbon dioxide + Diphosphate in the cytosol. 1,4-dihydroxy-2-naphthoate octaprenyltransferase (EC 2.5.1.74), no gene assigned.
- 2-Demethylmenaquinol 8 + S-Adenosyl-L-methionine -> S-Adenosyl-L-homocysteine + proton + Menaquinol 8 in the cytosol. S-adenosylmethione:2-demthylmenaquinole methyltransferase (menaquinone 8) (EC 2.1.1.163), no gene assigned.
- 2-Oxoglutarate + proton + Isochorismate <-> 2-Succinyl-6-hydroxy-2,4-cyclohexadiene-1-carboxylate + Carbon dioxide + Pyruvate in the cytosol. 2 succinyl 6 hydroxy 2 4 cyclohexadiene 1 carboxylate synthase (EC 4.2.99.20, 2.2.1.9), no gene assigned.
- 2-Succinyl-6-hydroxy-2,4-cyclohexadiene-1-carboxylate -> Water + o-Succinylbenzoate in the cytosol. O-succinylbenzoate-CoA synthase (EC 4.2.1.-), encoded by ERR2221134.contigs.RAST.CDS.3137.
- ATP + Coenzyme A + o-Succinylbenzoate -> AMP + Diphosphate + O-Succinylbenzoyl-CoA in the cytosol. o-succinylbenzoate-CoA ligase (EC 6.2.1.26), encoded by ERR2221134.contigs.RAST.CDS.3136.
- proton + O-Succinylbenzoyl-CoA -> 1,4-Dihydroxy-2-naphthoyl-CoA + Water in the cytosol. 1,4-dihydroxy-2-naphthoyl-CoA synthase, encoded by ERR2221134.contigs.RAST.CDS.3138.
- 1,4-Dihydroxy-2-naphthoyl-CoA + Water -> Coenzyme A + 1,4-Dihydroxy-2-naphthoate + proton in the cytosol. 1,4-dihydroxy-2-naphthoyl-CoA hydrolase, no gene assigned.
- O-Succinylbenzoyl-CoA -> Coenzyme A + 1,4-Dihydroxy-2-naphthoate in the cytosol. naphthoate synthase (EC 4.1.3.36), encoded by ERR2221134.contigs.RAST.CDS.3138.
- chorismate <-> Isochorismate in the cytosol. isochorismate synthase (EC 5.4.99.6), encoded by ERR2221134.contigs.RAST.CDS.3141 or ERR2221134.contigs.RAST.CDS.3141.
- 2-Oxoglutarate + proton + Isochorismate -> 2-Succinyl-5-enolpyruvyl-6-hydroxy-3-cyclohexene-1-carboxylate + Carbon dioxide in the cytosol. 2-succinyl-5-enolpyruvyl-6-hydroxy-3-cyclohexene-1-carboxylic-acid synthase (EC 2.2.1.9), encoded by ERR2221134.contigs.RAST.CDS.3140.

Genes: ERR2221134.contigs.RAST.CDS.3138, ERR2221134.contigs.RAST.CDS.3141, ERR2221134.contigs.RAST.CDS.3140, ERR2221134.contigs.RAST.CDS.3136, ERR2221134.contigs.RAST.CDS.3137